RNA biosynthesis > RNA polymerase III-dependent transcription > TFIIIb transcription factor complex > component BDP1
Fragaria vesca, MapMan bin assignment (PLAZA 5.0)

Identifier: 15.4.3.2
Parent bin: RNA biosynthesis > RNA polymerase III-dependent transcription > TFIIIb transcription factor complex

Genes assigned to this bin (4):
- FvH4_2g03360
- FvH4_2g03400
- FvH4_2g09510
- FvH4_2g09520
